Organism: Fusarium graminearum PH-1. Proteins placed by automatic annotation (unreviewed entries).

Sub-pathway: NAD(+) from nicotinamide D-ribonucleotide
Step 1 of 1: nicotinamide-nucleotide adenylyltransferase (EC 2.7.7.1). Genes: FGRAMPH1_01T03937 (I1RDB7)
  beta-nicotinamide D-ribonucleotide + ATP + H(+) = diphosphate + NAD(+) [RHEA:21360]

Sub-pathway: nicotinate D-ribonucleotide from nicotinate
Step 1 of 1: nicotinate phosphoribosyltransferase (EC 6.3.4.21). Genes: FGRAMPH1_01T00719 (V6QT89)
  5-phospho-alpha-D-ribose 1-diphosphate + nicotinate + ATP + H2O = nicotinate beta-D-ribonucleotide + ADP + phosphate + diphosphate [RHEA:36163]

Sub-pathway: quinolinate from L-kynurenine
Step 1 of 3: kynurenine 3-monooxygenase (EC 1.14.13.9). Genes: BNA4 (FGRAMPH1_01T03429, I1RCR9)
  L-kynurenine + NADPH + O2 + H(+) = 3-hydroxy-L-kynurenine + NADP(+) + H2O [RHEA:20545]
Step 2 of 3: kynureninase (EC 3.7.1.3). Genes: BNA5 (FGRAMPH1_01T14561, I1RJU9)
  L-kynurenine + H2O = anthranilate + L-alanine + H(+) [RHEA:16813]
  3-hydroxy-L-kynurenine + H2O = 3-hydroxyanthranilate + L-alanine + H(+) [RHEA:25143]
Step 2 of 3: kynureninase (EC 3.7.1.3). Genes: BNA5 (FGRAMPH1_01T16409, I1RLM3)
  3-hydroxy-L-kynurenine + H2O = 3-hydroxyanthranilate + L-alanine + H(+) [RHEA:25143]
  L-kynurenine + H2O = anthranilate + L-alanine + H(+) [RHEA:16813]
Step 3 of 3: 3-hydroxyanthranilate 3,4-dioxygenase (EC 1.13.11.6). Genes: BNA1 (FGRAMPH1_01T23853, I1RSE0)
  3-hydroxyanthranilate + O2 = (2Z,4Z)-2-amino-3-carboxymuconate 6-semialdehyde [RHEA:17953]

Sub-pathway: nicotinate D-ribonucleotide from quinolinate
Step 1 of 1: nicotinate-nucleotide diphosphorylase (carboxylating) (EC 2.4.2.19). Genes: FGRAMPH1_01T26819 (I1RYU0)
  nicotinate beta-D-ribonucleotide + CO2 + diphosphate = quinolinate + 5-phospho-alpha-D-ribose 1-diphosphate + 2 H(+) [RHEA:12733]

Sub-pathway: deamido-NAD(+) from nicotinate D-ribonucleotide
Step 1 of 1: nicotinate-nucleotide adenylyltransferase (EC 2.7.7.18); nicotinamide-nucleotide adenylyltransferase (EC 2.7.7.1). Genes: FGRAMPH1_01T26993 (A0A0E0SH88)
  nicotinate beta-D-ribonucleotide + ATP + H(+) = deamido-NAD(+) + diphosphate [RHEA:22860]
  beta-nicotinamide D-ribonucleotide + ATP + H(+) = diphosphate + NAD(+) [RHEA:21360]

Sub-pathway: NAD(+) from deamido-NAD(+) (L-Gln route)
Step 1 of 1: NAD(+) synthase (glutamine-hydrolyzing) (EC 6.3.5.1). Genes: FGRAMPH1_01T24721 (A0A0E0SAG8)
  deamido-NAD(+) + L-glutamine + ATP + H2O = L-glutamate + AMP + diphosphate + NAD(+) + H(+) [RHEA:24384]

Pathway: NAD(+) biosynthesis (cofactor biosynthesis) in Fusarium graminearum PH-1.
